Pathway: Glycine, serine and threonine metabolism - Solanum tuberosum (potato)
KEGG pathway sot00260
Organism: Solanum tuberosum (potato) (Eukaryotes > Plants > Eudicots > Nightshade family)
Derived from the reference map by orthology, which does not show that the pathway is active here.
Class: Metabolism > Amino acid metabolism

Threonine biosynthesis, aspartate => homoserine => threonine (module M00018, complete in this genome)
1. L-Aspartate => 4-Phospho-L-aspartate. ATP + L-Aspartate <=> ADP + 4-Phospho-L-aspartate (R00480, EC 2.7.2.4). Catalysed by aspartate kinase: 102596625; bifunctional aspartokinase / homoserine dehydrogenase 1: 102583425, 102605445.
2. 4-Phospho-L-aspartate => L-Aspartate 4-semialdehyde. L-Aspartate 4-semialdehyde + Orthophosphate + NADP+ <=> 4-Phospho-L-aspartate + NADPH + H+ (R02291, EC 1.2.1.11). Catalysed by aspartate-semialdehyde dehydrogenase: 102596301.
3. L-Aspartate 4-semialdehyde <=> L-Homoserine. L-Homoserine + NAD+ <=> L-Aspartate 4-semialdehyde + NADH + H+ (R01773, EC 1.1.1.3). Catalysed by bifunctional aspartokinase / homoserine dehydrogenase 1: 102583425, 102605445. Alternatively: L-Homoserine + NADP+ <=> L-Aspartate 4-semialdehyde + NADPH + H+ (R01775, EC 1.1.1.3). Catalysed by bifunctional aspartokinase / homoserine dehydrogenase 1: 102583425, 102605445.
4. L-Homoserine => O-Phospho-L-homoserine. ATP + L-Homoserine <=> ADP + O-Phospho-L-homoserine (R01771, EC 2.7.1.39). Catalysed by homoserine kinase: 102600638, 102602692.
5. O-Phospho-L-homoserine => L-Threonine. O-Phospho-L-homoserine + H2O <=> L-Threonine + Orthophosphate (R01466, EC 4.2.3.1). Catalysed by threonine synthase: 102591826, TS (102577745).

Serine biosynthesis, glycerate-3P => serine (module M00020, complete in this genome)
1. 3-Phospho-D-glycerate <=> 3-Phosphonooxypyruvate. 3-Phospho-D-glycerate + NAD+ <=> 3-Phosphonooxypyruvate + NADH + H+ (R01513, EC 1.1.1.95). Catalysed by D-3-phosphoglycerate dehydrogenase / 2-oxoglutarate reductase: 102580248, 102588117, 102591151.
2. 3-Phosphonooxypyruvate <=> O-Phospho-L-serine. O-Phospho-L-serine + 2-Oxoglutarate <=> 3-Phosphonooxypyruvate + L-Glutamate (R04173, EC 2.6.1.52). Catalysed by phosphoserine aminotransferase: 102591400.
3. O-Phospho-L-serine => L-Serine. O-Phospho-L-serine + H2O <=> L-Serine + Orthophosphate (R00582, EC 3.1.3.3). Catalysed by phosphoserine phosphatase: 102604859.

Betaine biosynthesis, choline => betaine (module M00555, complete in this genome)
1. Choline => Betaine aldehyde. Choline + Oxygen + 2 Reduced ferredoxin + 2 H+ <=> Betaine aldehyde + 2 H2O + 2 Oxidized ferredoxin (R07409, EC 1.14.15.7). Catalysed by choline monooxygenase: 102597733.
2. Betaine aldehyde => Betaine. Betaine aldehyde + NAD+ + H2O <=> Betaine + NADH + 2 H+ (R02565, EC 1.2.1.8). Catalysed by betaine-aldehyde dehydrogenase: BADH (102581509), 102598406; aldehyde dehydrogenase family 7 member A1: 102598345. Alternatively: Betaine aldehyde + NADP+ + H2O <=> Betaine + NADPH + 2 H+ (R02566, EC 1.2.1.8). Catalysed by betaine-aldehyde dehydrogenase: BADH, 102598406; aldehyde dehydrogenase family 7 member A1: 102598345.

Glycine cleavage system (module M00621, complete in this genome)
1. Glycine + Lipoylprotein <=> [Protein]-S8-aminomethyldihydrolipoyllysine + CO2 (R03425, EC 1.4.4.2). Catalysed by glycine cleavage system P protein (glycine dehydrogenase): gdcsP (102601213).
2. [Protein]-S8-aminomethyldihydrolipoyllysine + Tetrahydrofolate <=> Dihydrolipoylprotein + 5,10-Methylenetetrahydrofolate + Ammonia (R04125, EC 2.1.2.10). Catalysed by glycine cleavage system T protein (aminomethyltransferase): GCVT (102602939).
3. Dihydrolipoylprotein => Lipoylprotein. Dihydrolipoylprotein + NAD+ <=> Lipoylprotein + NADH + H+ (R03815, EC 1.8.1.4). Catalysed by dihydrolipoyl dehydrogenase: 102602804, 102599296, 102605442, LPD2 (102577866).
4. From the substrate of step 2: Glycine + Tetrahydrofolate => Ammonia + 5,10-Methylenetetrahydrofolate. Glycine + Tetrahydrofolate + NAD+ <=> 5,10-Methylenetetrahydrofolate + Ammonia + CO2 + NADH + H+ (R01221, EC 1.4.1.27). Catalysed by glycine cleavage system P protein (glycine dehydrogenase): gdcsP; dihydrolipoyl dehydrogenase: 102602804, 102599296, 102605442, LPD2; glycine cleavage system T protein (aminomethyltransferase): GCVT; glycine cleavage system H protein: 102598788, 102590851, 102605022.

Betaine degradation, bacteria, betaine => pyruvate (module M00975, partly present)
1. Betaine => N,N-Dimethylglycine. Reaction R13016. No gene is listed for this step.
2. N,N-Dimethylglycine => Sarcosine. Reaction R01564 or R01565 or R13028. No gene is listed for this step.
3. Sarcosine => Glycine. Sarcosine + H2O + Oxygen <=> Glycine + Formaldehyde + Hydrogen peroxide (R00610, EC 1.5.3.1). Catalysed by sarcosine oxidase / L-pipecolate oxidase: 102581785.
4. Glycine <=> L-Serine. 5,10-Methylenetetrahydrofolate + Glycine + H2O <=> Tetrahydrofolate + L-Serine (R00945, EC 2.1.2.1). Catalysed by glycine hydroxymethyltransferase: 102603398, 102596065, SHMT (102591486), 102605665, 102599354, 102582524, 102580488.
5. L-Serine => Pyruvate. L-Serine <=> Pyruvate + Ammonia (R00220, EC 4.3.1.19). Catalysed by threonine dehydratase: TD (102582387), 102594300, 102592163, 102583664.

Further reactions
L-Threonine <=> Glycine. L-Threonine <=> Glycine + Acetaldehyde (R00751, EC 4.1.2.48). Catalysed by threonine aldolase: 102577840.
Aminoacetone => Methylglyoxal. Aminoacetone + H2O + Oxygen <=> Methylglyoxal + Ammonia + Hydrogen peroxide (R02529, EC 1.4.3.21). Catalysed by primary-amine oxidase: 102591556, 102600413, 102605322, 102584319, 102586593, 102578904, 102580758, 102586410, 102603512, 102583802, 102581835.
Glycine <=> Glyoxylate. Glycine + 2-Oxoglutarate <=> Glyoxylate + L-Glutamate (R00372, EC 2.6.1.4, 2.6.1.44). Catalysed by alanine-glyoxylate transaminase / (R)-3-amino-2-methylpropionate-pyruvate transaminase: 102589300, 102582419; alanine-glyoxylate transaminase / serine-glyoxylate transaminase / serine-pyruvate transaminase: 102592345; glutamate--glyoxylate aminotransferase: 102586190, 102591453.
Glycine <=> L-Allothreonine. L-Allothreonine <=> Glycine + Acetaldehyde (R06171, EC 4.1.2.48). Catalysed by threonine aldolase: 102577840.
L-Threonine => 2-Oxobutanoate. L-Threonine <=> 2-Oxobutanoate + Ammonia (R00996, EC 4.3.1.19). Catalysed by threonine dehydratase: TD, 102594300, 102592163, 102583664.
L-Serine <=> Hydroxypyruvate. L-Serine + Pyruvate <=> Hydroxypyruvate + L-Alanine (R00585, EC 2.6.1.51). Catalysed by alanine-glyoxylate transaminase / serine-glyoxylate transaminase / serine-pyruvate transaminase: 102592345.
L-Serine <=> Glycine. L-Serine + Glyoxylate <=> Hydroxypyruvate + Glycine (R00588, EC 2.6.1.45). Catalysed by alanine-glyoxylate transaminase / serine-glyoxylate transaminase / serine-pyruvate transaminase: 102592345.
L-Serine <=> D-Serine (R00589, EC 5.1.1.18). Catalysed by serine racemase: 102594901, 102595236, 102605212.
L-Serine => L-Tryptophan. L-Serine + Indoleglycerol phosphate <=> L-Tryptophan + D-Glyceraldehyde 3-phosphate + H2O (R02722, EC 4.2.1.20). Catalysed by tryptophan synthase alpha chain: 102592296; tryptophan synthase beta chain: 102578868, 102581209, 102588810, 102580186; tryptophan synthase beta chain: 102588644.
D-Glycerate <=> Hydroxypyruvate. D-Glycerate + NAD+ <=> Hydroxypyruvate + NADH + H+ (R01388, EC 1.1.1.29, 1.1.1.81). Catalysed by glycerate dehydrogenase: 102601319; glyoxylate/hydroxypyruvate reductase: 102597677, 102603221, 102603560.
D-Glycerate <=> Hydroxypyruvate. D-Glycerate + NADP+ <=> Hydroxypyruvate + NADPH + H+ (R01392, EC 1.1.1.79, 1.1.1.81). Catalysed by glyoxylate/hydroxypyruvate reductase: 102597677, 102603221, 102603560.
D-Glycerate => 3-Phospho-D-glycerate. ATP + D-Glycerate <=> ADP + 3-Phospho-D-glycerate (R01514, EC 2.7.1.31). Catalysed by D-glycerate 3-kinase: 102598451.
2-Phospho-D-glycerate <=> 3-Phospho-D-glycerate (R01518, EC 5.4.2.11, 5.4.2.12). Catalysed by 2,3-bisphosphoglycerate-dependent phosphoglycerate mutase: 102578340, 102593705; 2,3-bisphosphoglycerate-independent phosphoglycerate mutase: PGAM (102577561); 2,3-bisphosphoglycerate-dependent phosphoglycerate mutase: 102592733.

Modules complete in this genome
Serine biosynthesis, glycerate-3P => serine (M00020)
Threonine biosynthesis, aspartate => homoserine => threonine (M00018)
Betaine biosynthesis, choline => betaine (M00555)
Glycine cleavage system (M00621)
